L-kynurenine degradation in Winogradskyella aurantia

Class: Amino-acid degradation. Proteins placed by automatic annotation (unreviewed entries).

Sub-pathway: L-alanine and anthranilate from L-kynurenine
Step 1 of 1: kynureninase (EC 3.7.1.3). Genes: kynU (CA834_06840, A0A265UVQ0)
  3-hydroxy-L-kynurenine + H2O = 3-hydroxyanthranilate + L-alanine + H(+) [RHEA:25143]
  L-kynurenine + H2O = anthranilate + L-alanine + H(+) [RHEA:16813]
